One subsystem of Chlorella Ohadii GEM (fayazsoleymani/c_ohadii_GEM), a genome-scale metabolic model of Chlorella ohadii: 4 reactions and 4 genes.
The model file names no subsystems; reactions are grouped by the subsystem or pathway that their identifiers have in BiGG, VMH, KEGG or MetaCyc, so a group may be only a fragment of its pathway.

1. dephospho-CoA kinase, EC 2.7.1.24
   ATP + 3'-dephospho-CoA => ADP + H+ + CoA  (mitochondrion)
   Genes: KAI7844500.1

2. phosphopantothenate--cysteine ligase (ATP);phosphopantothenoylcysteine synthetase;phosphopantothenate-cysteine ligase, EC 6.3.2.51
   (R)-4'-phosphopantothenate [cytoplasm] + L-cysteine [cytoplasm] + ATP [cytoplasm] + 4.58169e-05 prot_KAI7846072.1 [0] => AMP [cytoplasm] + diphosphate [cytoplasm] + (R)-4'-phosphopantothenoyl-L-cysteine [cytoplasm] + H+ [cytoplasm]
   Genes: KAI7845347.1

3. phosphopantothenoylcysteine decarboxylase;4'-phosphopantothenoylcysteine decarboxylase, EC 4.1.1.36
   (R)-4'-phosphopantothenoyl-L-cysteine + H+ => CO2 + 4'-phosphopantetheine  (cytoplasm)
   Genes: KAI7839067.1

4. pantetheine-phosphate adenylyltransferase;4'-phosphopantetheine adenylyltransferase;4'-phosphopantotheine adenylyltransferase, EC 2.7.7.3
   4'-phosphopantetheine [cytoplasm] + H+ [cytoplasm] + ATP [cytoplasm] + 0.000114351 prot_KAI7838795.1 [0] => diphosphate [cytoplasm] + 3'-dephospho-CoA [cytoplasm]
   Genes: KAI7842602.1

Genes: KAI7839067.1, KAI7844500.1, KAI7845347.1, KAI7842602.1

Subsystem: coenzyme A biosynthesis II (eukaryotic)